A KEGG organism pathway
Organism: Halapricum salinum (Prokaryotes > Archaea > Methanobacteriota > Halapricum)
Projected from a reference pathway through KEGG orthologs, so not all of it need apply to this organism.

Reaction sequence 1:
Step 1: GTP => (8S)-3',8-Cyclo-7,8-dihydroguanosine 5'-triphosphate. GTP + S-Adenosyl-L-methionine + Reduced acceptor <=> (8S)-3',8-Cyclo-7,8-dihydroguanosine 5'-triphosphate + 5'-Deoxyadenosine + L-Methionine + Acceptor (R09394, EC 4.1.99.22). Catalysed by GTP 3',8-cyclase: moaA (DV733_03025).
Step 2: (8S)-3',8-Cyclo-7,8-dihydroguanosine 5'-triphosphate => Precursor Z. (8S)-3',8-Cyclo-7,8-dihydroguanosine 5'-triphosphate + H2O <=> Precursor Z + Diphosphate (R11372, EC 4.6.1.17). Catalysed by cyclic pyranopterin monophosphate synthase: moaC (DV733_02635).
Step 3: Precursor Z => Molybdopterin. Precursor Z + 2 Thiocarboxy-[sulfur-carrier protein] <=> Molybdopterin + 2 Sulfur-carrier protein (R09395, EC 2.8.1.12). Catalysed by molybdopterin synthase catalytic subunit: DV733_03240.
Step 4: Molybdopterin => Adenylated molybdopterin. ATP + Molybdopterin <=> Diphosphate + Adenylated molybdopterin (R09726, EC 2.7.7.75). Catalysed by molybdopterin adenylyltransferase: DV733_08035.
Step 5: Adenylated molybdopterin => Molybdoenzyme molybdenum cofactor. Adenylated molybdopterin + Molybdate <=> Molybdoenzyme molybdenum cofactor + AMP + H2O (R09735, EC 2.10.1.1). Catalysed by molybdopterin molybdotransferase: DV733_13780, DV733_13785.

Further reactions:
* 7,8-Dihydroneopterin => 6-(Hydroxymethyl)-7,8-dihydropterin. 7,8-Dihydroneopterin <=> Glycolaldehyde + 6-(Hydroxymethyl)-7,8-dihydropterin (R03504, EC 4.1.2.25). Catalysed by dihydroneopterin aldolase: DV733_05740.
* 6-(Hydroxymethyl)-7,8-dihydropterin => 6-Hydroxymethyl-7,8-dihydropterin diphosphate. ATP + 6-(Hydroxymethyl)-7,8-dihydropterin <=> AMP + 6-Hydroxymethyl-7,8-dihydropterin diphosphate (R03503, EC 2.7.6.3). Catalysed by 2-amino-4-hydroxy-6-hydroxymethyldihydropteridine diphosphokinase: DV733_13105.
* 6-(Hydroxymethyl)-7,8-dihydropterin => Dihydropteroate. 6-(Hydroxymethyl)-7,8-dihydropterin + 4-Aminobenzoate <=> Dihydropteroate + H2O (R03066, EC 2.5.1.15). Catalysed by dihydropteroate synthase: folP (DV733_13100); dihydrofolate synthase / dihydropteroate synthase: folP (DV733_07140).
* 6-Hydroxymethyl-7,8-dihydropterin diphosphate => Dihydropteroate. 6-Hydroxymethyl-7,8-dihydropterin diphosphate + 4-Aminobenzoate <=> Diphosphate + Dihydropteroate (R03067, EC 2.5.1.15). Catalysed by dihydropteroate synthase: folP; dihydrofolate synthase / dihydropteroate synthase: folP.
* Dihydropteroate => Dihydrofolate. ATP + Dihydropteroate + L-Glutamate <=> ADP + Orthophosphate + Dihydrofolate (R02237, EC 6.3.2.12). Catalysed by dihydrofolate synthase / dihydropteroate synthase: folP.
* 7,8-Dihydroneopterin 3'-triphosphate => 6-Carboxy-5,6,7,8-tetrahydropterin. 7,8-Dihydroneopterin 3'-triphosphate + H2O <=> 6-Carboxy-5,6,7,8-tetrahydropterin + Acetaldehyde + Triphosphate (R09959, EC 4.1.2.50). Catalysed by 6-pyruvoyltetrahydropterin/6-carboxytetrahydropterin synthase: DV733_08690, DV733_01185.
* 6-Carboxy-5,6,7,8-tetrahydropterin => 7-Carboxy-7-carbaguanine. 6-Carboxy-5,6,7,8-tetrahydropterin <=> 7-Carboxy-7-carbaguanine + Ammonia (R10002, EC 4.3.99.3). Catalysed by 7-carboxy-7-deazaguanine synthase: DV733_08695, DV733_01190.
* 7-Carboxy-7-carbaguanine => 7-Cyano-7-carbaguanine. 2 ATP + Ammonia + 7-Carboxy-7-carbaguanine <=> 2 AMP + 2 Diphosphate + 7-Cyano-7-carbaguanine (R09978, EC 6.3.4.20). Catalysed by 7-cyano-7-deazaguanine synthase: queC (DV733_08700), queC (DV733_01195).
* 7,8-Dihydroneopterin 3'-triphosphate => 6-Pyruvoyltetrahydropterin. 7,8-Dihydroneopterin 3'-triphosphate <=> 6-Pyruvoyltetrahydropterin + Triphosphate (R04286, EC 4.2.3.12). Catalysed by 6-pyruvoyltetrahydropterin/6-carboxytetrahydropterin synthase: DV733_08690, DV733_01185.
* GTP => 7,8-Dihydroneopterin 2',3'-cyclic phosphate. GTP + H2O <=> 7,8-Dihydroneopterin 2',3'-cyclic phosphate + Formate + Diphosphate (R10348, EC 3.5.4.39). Catalysed by GTP cyclohydrolase IV: DV733_03650.
* 4a-Hydroxytetrahydrobiopterin => Dihydrobiopterin. 4a-Hydroxytetrahydrobiopterin <=> Dihydrobiopterin + H2O (R04734, EC 4.2.1.96). Catalysed by 4a-hydroxytetrahydrobiopterin dehydratase: DV733_13825.
* Molybdoenzyme molybdenum cofactor => Guanylyl molybdenum cofactor. Molybdoenzyme molybdenum cofactor + GTP <=> Guanylyl molybdenum cofactor + Diphosphate (R11581, EC 2.7.7.77). Catalysed by molybdenum cofactor guanylyltransferase: DV733_16210.
* Molybdoenzyme molybdenum cofactor => Cytidylyl molybdenum cofactor. Molybdoenzyme molybdenum cofactor + CTP <=> Cytidylyl molybdenum cofactor + Diphosphate (R11582, EC 2.7.7.76). Catalysed by molybdenum cofactor cytidylyltransferase: DV733_04400.
* 5-Phospho-alpha-D-ribose 1-diphosphate + 4-Hydroxybenzoate => 4-(beta-D-Ribofuranosyl)phenol 5'-phosphate. 5-Phospho-alpha-D-ribose 1-diphosphate + 4-Hydroxybenzoate <=> 4-(beta-D-Ribofuranosyl)phenol 5'-phosphate + CO2 + Diphosphate (R11102, EC 2.4.2.54). Catalysed by beta-ribofuranosylaminobenzene 5'-phosphate synthase: DV733_13570.

The pathway described above: Folate biosynthesis - Halapricum salinum
KEGG pathway hsn00790
Class: Metabolism > Metabolism of cofactors and vitamins

Modules complete in this genome:
* Molybdenum cofactor biosynthesis, GTP => molybdenum cofactor (M00880)
